Organism: Pseudonocardia asaccharolytica DSM 44247 = NBRC 16224. Proteins placed by automatic annotation (unreviewed entries).

Sub-pathway: L-histidine from 5-phospho-alpha-D-ribose 1-diphosphate
Step 1 of 9: ATP phosphoribosyltransferase (EC 2.4.2.17). Genes: hisG (PA7_05960, A0A511CW07)
  1-(5-phospho-beta-D-ribosyl)-ATP + diphosphate = 5-phospho-alpha-D-ribose 1-diphosphate + ATP [RHEA:18473]
Step 2 of 9: phosphoribosyl-ATP diphosphatase (EC 3.6.1.31). Genes: hisE (PA7_05950, A0A511D1J2)
  1-(5-phospho-beta-D-ribosyl)-ATP + H2O = 1-(5-phospho-beta-D-ribosyl)-5'-AMP + diphosphate + H(+) [RHEA:22828]
Step 4 of 9: 1-(5-phosphoribosyl)-5-[(5-phosphoribosylamino)methylideneamino]imidazole-4-carboxamide isomerase (EC 5.3.1.16). Genes: hisA (PA7_48320, A0A511D865)
  1-(5-phospho-beta-D-ribosyl)-5-[(5-phospho-beta-D-ribosylamino)methylideneamino]imidazole-4-carboxamide = 5-[(5-phospho-1-deoxy-D-ribulos-1-ylimino)methylamino]-1-(5-phospho-beta-D-ribosyl)imidazole-4-carboxamide [RHEA:15469]
Step 5 of 9: imidazole glycerol-phosphate synthase (EC 4.3.2.10). Genes: hisF (PA7_48330, A0A511D895)
  5-[(5-phospho-1-deoxy-D-ribulos-1-ylimino)methylamino]-1-(5-phospho-beta-D-ribosyl)imidazole-4-carboxamide + L-glutamine = D-erythro-1-(imidazol-4-yl)glycerol 3-phosphate + 5-amino-1-(5-phospho-beta-D-ribosyl)imidazole-4-carboxamide + L-glutamate + H(+) [RHEA:24793]
Step 5 of 9: imidazole glycerol-phosphate synthase (EC 4.3.2.10); glutaminase (EC 3.5.1.2). Genes: hisH (PA7_48310, A0A511DBG3)
  5-[(5-phospho-1-deoxy-D-ribulos-1-ylimino)methylamino]-1-(5-phospho-beta-D-ribosyl)imidazole-4-carboxamide + L-glutamine = D-erythro-1-(imidazol-4-yl)glycerol 3-phosphate + 5-amino-1-(5-phospho-beta-D-ribosyl)imidazole-4-carboxamide + L-glutamate + H(+) [RHEA:24793]
  L-glutamine + H2O = L-glutamate + NH4(+) [RHEA:15889]
Step 6 of 9: imidazoleglycerol-phosphate dehydratase (EC 4.2.1.19). Genes: hisB (PA7_33210, A0A511D784)
  D-erythro-1-(imidazol-4-yl)glycerol 3-phosphate = 3-(imidazol-4-yl)-2-oxopropyl phosphate + H2O [RHEA:11040]
Step 7 of 9: histidinol-phosphate transaminase (EC 2.6.1.9). Genes: hisC (PA7_33200, A0A511D4U1)
  L-histidinol phosphate + 2-oxoglutarate = 3-(imidazol-4-yl)-2-oxopropyl phosphate + L-glutamate [RHEA:23744]
Step 9 of 9: histidinol dehydrogenase (EC 1.1.1.23). Genes: hisD (PA7_33190, A0A511D3W5)
  L-histidinol + 2 NAD(+) + H2O = L-histidine + 2 NADH + 3 H(+) [RHEA:20641]

Pathway: L-histidine biosynthesis (amino-acid biosynthesis) in Pseudonocardia asaccharolytica DSM 44247 = NBRC 16224.
